Glyoxylate cycle in Kocuria subflava

Class: Carbohydrate metabolism. Proteins placed by automatic annotation (unreviewed entries).

Sub-pathway: (S)-malate from isocitrate
Step 2 of 2: malate synthase (EC 2.3.3.9). Genes: aceB (GTW58_08810, A0A846TSS4)
  glyoxylate + acetyl-CoA + H2O = (S)-malate + CoA + H(+) [RHEA:18181]
